Organism: Vreelandella subterranea. Proteins placed by automatic annotation (unreviewed entries).

Sub-pathway: GDP-alpha-D-mannose from alpha-D-mannose 1-phosphate (GTP route)
Step 1 of 1: mannose-1-phosphate guanylyltransferase (EC 2.7.7.13). Genes: SAMN04487958_101544 (A0A1H9Q525)
  alpha-D-mannose 1-phosphate + GTP + H(+) = GDP-alpha-D-mannose + diphosphate [RHEA:15229]

Pathway: GDP-alpha-D-mannose biosynthesis (nucleotide-sugar biosynthesis) in Vreelandella subterranea.
